Organism: Falsihalocynthiibacter arcticus PAMC 20958, genome GCF_000812665.2 (Alphaproteobacteria); 5 of 12 orthologous groups of one pathway present.

- RlmE, 23S rRNA U2552 (ribose-2'-O)-methylase RlmE/FtsJ (COG0293; EC 2.1.1.166): RC74_RS17030 (WP_039003520.1, 264 aa)
- RlmH, 23S rRNA pseudoU1915 N3-methylase RlmH (COG1576; EC 2.1.1.177): RC74_RS07870 (WP_039001755.1, 156 aa)
- RlmK, 23S rRNA G2069 N7-methylase RlmK or C1962 C5-methylase RlmI (COG1092; EC 2.1.1.264): RC74_RS15625 (WP_039002189.1, 399 aa)
- RlmN, 23S rRNA A2503 and tRNA A37 adenine C2-methylase RlmN (COG0820; EC 2.1.1.192): RC74_RS06630 (WP_039000290.1, 399 aa)
- RluA, 23S rRNA- or tRNA-specific pseudouridine synthase RluA (COG0564; EC 5.4.99.28;EC 5.4.99.29): RC74_RS04110 (WP_039004053.1, 344 aa), RC74_RS05330 (WP_039003382.1, 215 aa), RC74_RS10670 (WP_039001057.1, 348 aa)
Not found in this genome: RlmF (COG3129), RlmJ (COG2961), RlmL (COG0116), RlmM (COG2933), RlhA (COG0826), MrnC (COG1939), YhaM (COG3481)

Pathway or system: 23S rRNA modification.
